Organism: Arabidopsis thaliana
Source: MapMan bin assignment (PLAZA 5.0)

Genes assigned to this bin (1):
- ORC5 (origin recognition complex protein 5)

MapMan bin: Cell cycle organisation > DNA replication > preinitiation > origin recognition complex > component ORC5
Identifier: 13.2.1.1.5
Parent bin: Cell cycle organisation > DNA replication > preinitiation > origin recognition complex
